L-tryptophan biosynthesis in Geotalea uraniireducens Rf4

Class: Amino-acid biosynthesis. Proteins placed by automatic annotation (unreviewed entries).

Sub-pathway: L-tryptophan from chorismate
Step 1 of 5: anthranilate synthase (EC 4.1.3.27). Genes: trpE (Gura_1731, A5GES0)
  chorismate + L-glutamine = anthranilate + pyruvate + L-glutamate + H(+) [RHEA:21732]
Step 4 of 5: indole-3-glycerol-phosphate synthase (EC 4.1.1.48). Genes: trpC (Gura_1734, A5GES3)
  1-(2-carboxyphenylamino)-1-deoxy-D-ribulose 5-phosphate + H(+) = (1S,2R)-1-C-(indol-3-yl)glycerol 3-phosphate + CO2 + H2O [RHEA:23476]
Step 5 of 5: tryptophan synthase (EC 4.2.1.20). Genes: trpB (Gura_3288, A5G6M9), trpB (Gura_1735, A5GES4)
  (1S,2R)-1-C-(indol-3-yl)glycerol 3-phosphate + L-serine = D-glyceraldehyde 3-phosphate + L-tryptophan + H2O [RHEA:10532]
